Pathway: beta-Alanine metabolism - Comamonas aquatica
KEGG pathway caqt00410
Organism: Comamonas aquatica (Prokaryotes > Bacteria > Betaproteobacteria > Comamonas)
The steps and any description are KEGG's general ones. This genome's genes are matched to them by orthology.
Class: Metabolism > Metabolism of other amino acids

Reactions:
  Propanoyl-CoA <=> Propenoyl-CoA. Electron-transferring flavoprotein + Propanoyl-CoA <=> Reduced electron-transferring flavoprotein + Propenoyl-CoA (R04432, EC 1.3.8.1). Catalysed by butyryl-CoA dehydrogenase: KAQ61_00315.
  Propenoyl-CoA <=> 3-Hydroxypropionyl-CoA. 3-Hydroxypropionyl-CoA <=> Propenoyl-CoA + H2O (R03045, EC 4.2.1.17). Catalysed by enoyl-CoA hydratase: KAQ61_13165.
  3-Oxopropanoate => Acetyl-CoA. 3-Oxopropanoate + CoA + NAD+ <=> Acetyl-CoA + CO2 + NADH + H+ (R00705, EC 1.2.1.18, 1.2.1.27). Catalysed by malonate-semialdehyde dehydrogenase (acetylating) / methylmalonate-semialdehyde dehydrogenase: KAQ61_11885, KAQ61_06085.
  3-Oxopropanoate => Acetyl-CoA. 3-Oxopropanoate + CoA + NADP+ <=> Acetyl-CoA + CO2 + NADPH + H+ (R00706, EC 1.2.1.18). Catalysed by malonate-semialdehyde dehydrogenase (acetylating) / methylmalonate-semialdehyde dehydrogenase: KAQ61_11885, KAQ61_06085.
  3-Oxopropanoate <=> beta-Alanine. L-Alanine + 3-Oxopropanoate <=> Pyruvate + beta-Alanine (R00907, EC 2.6.1.18). Catalysed by beta-alanine--pyruvate transaminase: KAQ61_11880.
  beta-Alanine => Pantothenate. ATP + (R)-Pantoate + beta-Alanine <=> AMP + Diphosphate + Pantothenate (R02473, EC 6.3.2.1). Catalysed by pantoate--beta-alanine ligase: KAQ61_09375.
  L-Aspartate => beta-Alanine. L-Aspartate <=> beta-Alanine + CO2 (R00489, EC 4.1.1.11). Catalysed by aspartate 1-decarboxylase: KAQ61_09385.
  5,6-Dihydrouracil <=> 3-Ureidopropionate. 5,6-Dihydrouracil + H2O <=> 3-Ureidopropionate (R02269, EC 3.5.2.2). Catalysed by dihydropyrimidinase: hydA (KAQ61_08390).
  3-Ureidopropionate <=> beta-Alanine. 3-Ureidopropionate + H2O <=> beta-Alanine + CO2 + Ammonia (R00905, EC 3.5.1.6). Catalysed by beta-ureidopropionase / N-carbamoyl-L-amino-acid hydrolase: uraD (KAQ61_11480), KAQ61_11900, KAQ61_13980, KAQ61_09550.
